Organism: Prosthecomicrobium pneumaticum. Proteins placed by automatic annotation (unreviewed entries).

Sub-pathway: iminoaspartate from L-aspartate (oxidase route)
Step 1 of 1: L-aspartate oxidase (EC 1.4.3.16). Genes: GGQ63_001798 (A0A7W9FLB2)
  L-aspartate + O2 = iminosuccinate + H2O2 [RHEA:25876]

Sub-pathway: nicotinate D-ribonucleotide from nicotinate
Step 1 of 1: nicotinate phosphoribosyltransferase (EC 6.3.4.21). Genes: pncB (GGQ63_001883, A0A7W9L1K9)
  5-phospho-alpha-D-ribose 1-diphosphate + nicotinate + ATP + H2O = nicotinate beta-D-ribonucleotide + ADP + phosphate + diphosphate [RHEA:36163]

Sub-pathway: quinolinate from iminoaspartate
Step 1 of 1: quinolinate synthase (EC 2.5.1.72). Genes: nadA (GGQ63_001799, A0A7W9CVL7)
  iminosuccinate + dihydroxyacetone phosphate = quinolinate + phosphate + 2 H2O + H(+) [RHEA:25888]

Sub-pathway: nicotinate D-ribonucleotide from quinolinate
Step 1 of 1: nicotinate-nucleotide diphosphorylase (carboxylating) (EC 2.4.2.19). Genes: GGQ63_001797 (A0A7W9FL97)
  nicotinate beta-D-ribonucleotide + CO2 + diphosphate = quinolinate + 5-phospho-alpha-D-ribose 1-diphosphate + 2 H(+) [RHEA:12733]

Sub-pathway: deamido-NAD(+) from nicotinate D-ribonucleotide
Step 1 of 1: nicotinate-nucleotide adenylyltransferase (EC 2.7.7.18). Genes: nadD (GGQ63_002561, A0A7W9FMU6)
  nicotinate beta-D-ribonucleotide + ATP + H(+) = deamido-NAD(+) + diphosphate [RHEA:22860]

Sub-pathway: NAD(+) from deamido-NAD(+) (L-Gln route)
Step 1 of 1: NAD(+) synthase (glutamine-hydrolyzing) (EC 6.3.5.1). Genes: nadE (GGQ63_000345, A0A7W9FJ25), nadE (GGQ63_000121, A0A7W9FKM2)
  deamido-NAD(+) + L-glutamine + ATP + H2O = L-glutamate + AMP + diphosphate + NAD(+) + H(+) [RHEA:24384]

Pathway: NAD(+) biosynthesis (cofactor biosynthesis) in Prosthecomicrobium pneumaticum.
